MapMan bin: Multi-process regulation > circadian clock system > evening element regulation > transcriptional co-activator (LNK)
Species: Oryza sativa ssp. japonica
Database: MapMan bin assignment (PLAZA 5.0)
Identifier: 27.1.6.1
Parent bin: Multi-process regulation > circadian clock system > evening element regulation

Genes assigned to this bin (2):
- LOC4324539 (protein LNK2)
- LOC4333004 (protein LNK1)
